Organism: Calamus simplicifolius
Source: MapMan bin assignment (PLAZA 5.0)

Genes assigned to this bin (3):
- CALSI_Maker00027649
- CALSI_Maker00026255
- CALSI_Maker00026212

MapMan bin: Protein biosynthesis > ribosome biogenesis > large ribosomal subunit (LSU) > LSU processome > pre-60S ribosomal subunit nuclear assembly > ARPF2-ARRS1 assembly complex > component ARPF2
Identifier: 17.1.2.2.1.11.1
Parent bin: Protein biosynthesis > ribosome biogenesis > large ribosomal subunit (LSU) > LSU processome > pre-60S ribosomal subunit nuclear assembly > ARPF2-ARRS1 assembly complex
